Organism: Pisum sativum
Source: MapMan bin assignment (PLAZA 5.0)

Genes assigned to this bin (3):
- Psat1g087680
- Psat5g095480
- Psat5g258840

MapMan bin: Protein translocation > mitochondrion > outer mitochondrion membrane TOM translocation system > component Tom20
Identifier: 23.2.1.5
Parent bin: Protein translocation > mitochondrion > outer mitochondrion membrane TOM translocation system
